Organism: Chryseobacterium polytrichastri. Proteins placed by automatic annotation (unreviewed entries).

Sub-pathway: pyridoxine 5'-phosphate from D-erythrose 4-phosphate
Step 3 of 5: phosphoserine transaminase (EC 2.6.1.52). Genes: serC (SAMN05444267_10445, A0A1M7I3Z5)
  O-phospho-L-serine + 2-oxoglutarate = 3-phosphooxypyruvate + L-glutamate [RHEA:14329]
  4-(phosphooxy)-L-threonine + 2-oxoglutarate = (R)-3-hydroxy-2-oxo-4-phosphooxybutanoate + L-glutamate [RHEA:16573]
Step 5 of 5: pyridoxine 5'-phosphate synthase (EC 2.6.99.2). Genes: pdxJ (SAMN05444267_102465, A0A1M7DC93)
  3-amino-2-oxopropyl phosphate + 1-deoxy-D-xylulose 5-phosphate = pyridoxine 5'-phosphate + phosphate + 2 H2O + H(+) [RHEA:15265]

Pathway: pyridoxine 5'-phosphate biosynthesis (cofactor biosynthesis) in Chryseobacterium polytrichastri.
